MapMan bin: Cell division > DNA replication > initiation > MCM8-9 auxiliary complex
Species: Cucumis sativus
Database: MapMan bin assignment (MapMan store resource 536)
Identifier: 13.1.2.2
Parent bin: Cell division > DNA replication > initiation
Child terms with annotated genes: Cell division > DNA replication > initiation > MCM8-9 auxiliary complex > component MCM8 (1); Cell division > DNA replication > initiation > MCM8-9 auxiliary complex > component MCM9 (1)

Cell division > DNA replication > initiation > MCM8-9 auxiliary complex > component MCM8 (1):
csav3_3g035520

Cell division > DNA replication > initiation > MCM8-9 auxiliary complex > component MCM9 (1):
- csav3_7g006750
